L-serine biosynthesis in Chryseobacterium artocarpi

Class: Amino-acid biosynthesis. Proteins placed by automatic annotation (unreviewed entries).

Sub-pathway: L-serine from 3-phospho-D-glycerate
Step 2 of 3: phosphoserine transaminase (EC 2.6.1.52). Genes: serC (BBI01_10200, A0A1B8ZLQ4)
  O-phospho-L-serine + 2-oxoglutarate = 3-phosphooxypyruvate + L-glutamate [RHEA:14329]
  4-(phosphooxy)-L-threonine + 2-oxoglutarate = (R)-3-hydroxy-2-oxo-4-phosphooxybutanoate + L-glutamate [RHEA:16573]
